Organism: Oryza sativa Japonica Group
Source: PlantRegMap
Method: promoter motif matches that lie in conserved elements or pass the FunTFBS conservation filter

Targets with a functional binding site (FunTFBS) (29):
LOC_Os08g01960 LOC_Os01g72760 LOC_Os02g38480 LOC_Os03g16960 LOC_Os11g11550 LOC_Os03g53740 LOC_Os03g01230 LOC_Os04g30030 LOC_Os09g37110 LOC_Os01g59750 LOC_Os02g51460 LOC_Os01g63810 LOC_Os12g32250 LOC_Os05g06650 LOC_Os03g39980 LOC_Os03g05260 LOC_Os08g26840 LOC_Os01g59050 LOC_Os03g53730 LOC_Os05g04930 LOC_Os07g01420 LOC_Os05g51470 LOC_Os05g07420 LOC_Os11g05240 LOC_Os03g02380
LOC_Os03g16950 LOC_Os11g16420 LOC_Os01g61460 LOC_Os07g37270

Targets with a motif in a conserved element (46):
ChrUn.fgenesh.gene.93, LOC_Os01g25030, LOC_Os01g27130, LOC_Os01g33360, LOC_Os01g36820, LOC_Os01g49370, LOC_Os01g67054, LOC_Os01g72360, LOC_Os02g02530, LOC_Os02g36264, LOC_Os03g09970, LOC_Os03g21390, LOC_Os03g36650, LOC_Os03g58420, LOC_Os03g61310, LOC_Os04g16848, LOC_Os04g35540, LOC_Os05g02390, LOC_Os05g20630, LOC_Os05g22690, LOC_Os05g39790, LOC_Os06g12830, LOC_Os06g33370, LOC_Os06g36270, LOC_Os06g39704,
LOC_Os07g03030, LOC_Os07g11230, LOC_Os07g35510, LOC_Os07g37300, LOC_Os07g46780, LOC_Os08g05590, LOC_Os08g06360, LOC_Os08g15296, LOC_Os10g01500, LOC_Os10g21322, LOC_Os10g30770, LOC_Os10g39020, LOC_Os10g39190, LOC_Os10g40360, LOC_Os11g01250, LOC_Os11g10940, LOC_Os11g24170, LOC_Os11g28365, LOC_Os11g39830, LOC_Os11g43410, LOC_Os12g27480

Regulon: LOC_Os01g14440 targets
Family: WRKY
